Carbohydrate-active enzymes of one genome, by CAZy family (locus or protein name [GenBank protein]).
Glycoside Hydrolases (GH) in 28 proteins; GlycosylTransferases (GT) in 42 proteins; Polysaccharide Lyases (PL) in 2 proteins; Carbohydrate Esterases (CE) in 3 proteins; Carbohydrate-Binding Modules (CBM) in 7 proteins

GH3
  ACI6PM_21365 (BglX) [XNI12531.1]
  ACI6PM_08530 (NagZ) [XNI16002.1]
  ACI6PM_08535 (NagZ) [XNI16003.1]
GH5
  ACI6PM_06500 [XNI15987.1]
GH8
  ACI6PM_10685 (BcsZ) [XNI15451.1]
GH13
  ACI6PM_17190 [XNI11760.1]
  ACI6PM_17185 (TreS) [XNI11759.1]
  ACI6PM_17155 [XNI11753.1]
  ACI6PM_14320 (TreS) [XNI11214.1]
GH15
  ACI6PM_17120 [XNI11746.1]
GH17
  ACI6PM_06770 [XNI14739.1]
GH17+GT2
  ACI6PM_05690 [XNI14533.1]
GH23
  ACI6PM_08460 [XNI15039.1]
  ACI6PM_09295 [XNI15186.1]
  ACI6PM_13835 [XNI11122.1]
  ACI6PM_05205 (MltF) [XNI14440.1]
GH23+CBM50+CBM50
  ACI6PM_17555 [XNI11829.1]
GH50
  ACI6PM_20720 [XNI12410.1]
GH77
  ACI6PM_17150 (MalQ) [XNI11752.1]
GH102
  ACI6PM_24260 [XNI13070.1]
GH103
  ACI6PM_23400 (MltB) [XNI12910.1]
  ACI6PM_23365 [XNI12903.1]
GH104
  ACI6PM_15525 [XNI11448.1]
GH148
  ACI6PM_13320 [XNI15938.1]
GH186
  ACI6PM_24545 [XNI13121.1]
GT2
  ACI6PM_10675 (BcsA) [XNI15449.1]
  ACI6PM_24540 (MdoH) [XNI13120.1]
  ACI6PM_12940 [XNI15863.1]
  ACI6PM_22170 [XNI12682.1]
  ACI6PM_13295 [XNI15933.1]
  ACI6PM_13285 [XNI15931.1]
  ACI6PM_13270 [XNI15928.1]
  ACI6PM_18725 [XNI12050.1]
GT2+GT2
  ACI6PM_18730 [XNI12051.1]
GT2+GT4
  ACI6PM_18695 [XNI12044.1]
GT4
  ACI6PM_06995 [XNI14783.1]
  ACI6PM_08425 [XNI15033.1]
  ACI6PM_04030 [XNI14219.1]
  ACI6PM_21555 [XNI12567.1]
  ACI6PM_24075 [XNI13034.1]
  ACI6PM_13275 [XNI15929.1]
  ACI6PM_24100 [XNI13039.1]
  ACI6PM_07000 [XNI14784.1]
  ACI6PM_01695 [XNI13793.1]
GT5
  ACI6PM_17140 (GlgA) [XNI11750.1]
GT9
  ACI6PM_01690 (WaaC) [XNI13792.1]
  ACI6PM_01685 (WaaF) [XNI13791.1]
GT19
  ACI6PM_05810 (LpxB) [XNI14556.1]
GT26
  ACI6PM_13265 [XNI15927.1]
GT28
  ACI6PM_21915 (MurG) [XNI12639.1]
GT30
  ACI6PM_24025 (WaaA) [XNI13024.1]
GT35
  ACI6PM_24625 [XNI13136.1]
GT51
  ACI6PM_02935 (PbpC) [XNI14022.1]
  ACI6PM_24965 (MtgA) [XNI13200.1]
  ACI6PM_22790 (MrcB) [XNI12794.1]
  ACI6PM_24850 [XNI16122.1]
GT104
  ACI6PM_07285 (EarP) [XNI14834.1]
GT119
  ACI6PM_23405 (RodA) [XNI16107.1]
  ACI6PM_21920 (FtsW) [XNI12640.1]
GT121
  ACI6PM_24065 [XNI13032.1]
GTnc
  ACI6PM_18475 [XNI12001.1]
  ACI6PM_24080 [XNI13035.1]
  ACI6PM_18480 [XNI12002.1]
  ACI6PM_13960 (NrfB) [XNI11147.1]
  ACI6PM_24085 [XNI13036.1]
PL5
  ACI6PM_22200 [XNI12687.1]
PL7
  ACI6PM_15545 [XNI11452.1]
CE4
  ACI6PM_08665 (PuuE) [XNI15078.1]
  ACI6PM_18230 (PuuE) [XNI11955.1]
CE11
  ACI6PM_21885 (LpxC) [XNI12633.1]
CBM48+GH13
  ACI6PM_17145 (TreZ) [XNI11751.1]
  ACI6PM_17165 (GlgX) [XNI11755.1]
  ACI6PM_17180 (GlgB) [XNI11758.1]
CBM50
  ACI6PM_05895 [XNI14572.1]
  ACI6PM_01225 (LysM) [XNI13706.1]
  ACI6PM_23890 [XNI12997.1]

The entry described above is Pseudomonas asiatica Pa_16.